Galactose metabolism in Cellulosimicrobium cellulans J36
Subsystem of AGORA2 Cellulosimicrobium cellulans J36, a genome-scale metabolic model of Cellulosimicrobium cellulans J36, version 2.01. It holds 7 reactions and 7 genes.

reaction | equation | compartment | EC | gene rule | PMID
DDPGALA: 2-dehydro-3-deoxy-6-phosphogalactonate aldolase | 2-Dehydro-3-deoxy-D-galactonate 6-phosphate <-> Glyceraldehyde 3-phosphate + Pyruvate | cytosol | 4.1.2.21 | g.216424.CDS.2390 | -
LACZ: b-galactosidase | H2O + Lactose -> D-Galactose + D-glucose | cytosol | 3.2.1.23 | (g.216424.CDS.1589 or g.216424.CDS.861 or g.216424.CDS.1856) or (g.216424.CDS.1589 or g.216424.CDS.1856 or g.216424.CDS.861) | -
GALK: Galactokinase | ATP + D-Galactose -> ADP + D-galactopyranose 1-phosphate + H+ | cytosol | 2.7.1.6 | - | -
GALT: Galactose-1-Phosphate Uridylyltransferase | D-galactopyranose 1-phosphate + H+ + UTP <-> Diphosphate + UDP-D-galactose(2-) | cytosol | 2.7.7.10, 2.7.7.64 | g.216424.CDS.1386 | -
UDPG4E: UDPglucose 4-Epimerase | UDPglucose <-> UDP-D-galactose(2-) | cytosol | 5.1.3.2 | g.216424.CDS.813 | -
UGLT: UDPglucose-Hexose-1-Phosphate Uridylyltransferase | D-galactopyranose 1-phosphate + UDPglucose <-> D-Glucose 1-phosphate + UDP-D-galactose(2-) | cytosol | 2.7.7.12 | - | -
GALU: UTP-Glucose-1-Phosphate Uridylyltransferase | D-Glucose 1-phosphate + H+ + UTP <-> Diphosphate + UDPglucose | cytosol | 2.7.7.9 | g.216424.CDS.631 | -

Genes: g.216424.CDS.2390, g.216424.CDS.1386, g.216424.CDS.631, g.216424.CDS.1589, g.216424.CDS.861, g.216424.CDS.1856, g.216424.CDS.813